Gluconeogenesis in Fusobacterium equinum

Class: Carbohydrate biosynthesis. Proteins placed by automatic annotation (unreviewed entries).

Member: fructose-bisphosphatase (EC 3.1.3.11). Genes: fbp (HMPREF3206_00134, A0A133NK95)
  beta-D-fructose 1,6-bisphosphate + H2O = beta-D-fructose 6-phosphate + phosphate [RHEA:11064]
Member: glucose-6-phosphate isomerase (EC 5.3.1.9). Genes: pgi (HMPREF3206_00803, A0A133NFH5)
  alpha-D-glucose 6-phosphate = beta-D-fructose 6-phosphate [RHEA:11816]
Member: triose-phosphate isomerase (EC 5.3.1.1). Genes: tpiA (HMPREF3206_00826, A0A133NFB4)
  D-glyceraldehyde 3-phosphate = dihydroxyacetone phosphate [RHEA:18585]
